EMBL GEMs Aequorivita viscosa CGMCC 1 11023: Riboflavin metabolism
Organism: Aequorivita viscosa CGMCC 1 11023
3 reactions and 3 genes.
The model file names no subsystems; reactions are grouped by the subsystem or pathway that their identifiers have in BiGG, VMH, KEGG or MetaCyc, so a group may be only a fragment of its pathway.

1. ACP1 FMN (ACP1_FMN), EC 3.1.3.2
   FMN + H2O -> Phosphate + Riboflavin  (cytosol)
   Genes: WP_073221800.1

2. GTP cyclohydrolase II (GTPCII)
   GTP + 3 H2O -> Formate + 2 H+ + Diphosphate + 2 5 Diamino 6 hydroxy 4 5 phosphoribosylamino pyrimidine  (cytosol)
   Genes: WP_073219327.1

3. Diaminohydroxyphosphoribosylaminopyrimidine deaminase (DHPPDA)
   H+ + H2O + 2 5 Diamino 6 hydroxy 4 5 phosphoribosylamino pyrimidine -> 5-Amino-6-(5'-phosphoribosylamino)uracil + Ammonium  (cytosol)
   Genes: WP_073220327.1